Organism: Vitis vinifera
Source: PlantRegMap
Method: promoter scan with the factor's binding motif, no further support

Genes with the motif in their promoter (571):
GSVIVG01000016001, GSVIVG01000130001, GSVIVG01000144001, GSVIVG01000154001, GSVIVG01000227001, GSVIVG01000271001, GSVIVG01000374001, GSVIVG01000440001, GSVIVG01000534001, GSVIVG01000546001, GSVIVG01000554001, GSVIVG01000669001, GSVIVG01000724001, GSVIVG01000914001, GSVIVG01000959001, GSVIVG01000960001, GSVIVG01001160001, GSVIVG01001167001, GSVIVG01001187001, GSVIVG01001195001, GSVIVG01001285001, GSVIVG01001340001, GSVIVG01001592001, GSVIVG01001692001, GSVIVG01001693001,
GSVIVG01001741001, GSVIVG01001809001, GSVIVG01001815001, GSVIVG01001850001, GSVIVG01001941001, GSVIVG01001971001, GSVIVG01002020001, GSVIVG01002201001, GSVIVG01002243001, GSVIVG01002260001, GSVIVG01002389001, GSVIVG01002632001, GSVIVG01002895001, GSVIVG01003113001, GSVIVG01003141001, GSVIVG01003172001, GSVIVG01003194001, GSVIVG01003208001, GSVIVG01003360001, GSVIVG01003419001, GSVIVG01003433001, GSVIVG01003435001, GSVIVG01003597001, GSVIVG01003653001, GSVIVG01003706001,
GSVIVG01003762001, GSVIVG01003897001, GSVIVG01003971001, GSVIVG01004070001, GSVIVG01004097001, GSVIVG01004102001, GSVIVG01004251001, GSVIVG01004634001, GSVIVG01004789001, GSVIVG01004876001, GSVIVG01005081001, GSVIVG01005082001, GSVIVG01005103001, GSVIVG01005110001, GSVIVG01005219001, GSVIVG01005642001, GSVIVG01005754001, GSVIVG01005932001, GSVIVG01005934001, GSVIVG01005964001, GSVIVG01006041001, GSVIVG01006131001, GSVIVG01006242001, GSVIVG01006248001, GSVIVG01006304001,
GSVIVG01006476001, GSVIVG01006509001, GSVIVG01006710001, GSVIVG01007128001, GSVIVG01007345001, GSVIVG01007375001, GSVIVG01007669001, GSVIVG01007731001, GSVIVG01007916001, GSVIVG01007919001, GSVIVG01008082001, GSVIVG01008135001, GSVIVG01008401001, GSVIVG01008453001, GSVIVG01008476001, GSVIVG01008482001, GSVIVG01008501001, GSVIVG01008510001, GSVIVG01008683001, GSVIVG01008707001, GSVIVG01008765001, GSVIVG01008793001, GSVIVG01008839001, GSVIVG01008852001, GSVIVG01008883001,
GSVIVG01008898001, GSVIVG01008907001, GSVIVG01009001001, GSVIVG01009021001, GSVIVG01009055001, GSVIVG01009106001, GSVIVG01009124001, GSVIVG01009240001, GSVIVG01009273001, GSVIVG01009447001, GSVIVG01009453001, GSVIVG01009480001, GSVIVG01009618001, GSVIVG01009629001, GSVIVG01009738001, GSVIVG01009742001, GSVIVG01009786001, GSVIVG01009822001, GSVIVG01009860001, GSVIVG01009865001, GSVIVG01009891001, GSVIVG01009907001, GSVIVG01009914001, GSVIVG01009915001, GSVIVG01009924001,
GSVIVG01009996001, GSVIVG01010027001, GSVIVG01010259001, GSVIVG01010326001, GSVIVG01010378001, GSVIVG01010379001, GSVIVG01010467001, GSVIVG01010476001, GSVIVG01010633001, GSVIVG01010967001, GSVIVG01011068001, GSVIVG01011100001, GSVIVG01011138001, GSVIVG01011292001, GSVIVG01011336001, GSVIVG01011351001, GSVIVG01011587001, GSVIVG01011710001, GSVIVG01011740001, GSVIVG01011767001, GSVIVG01011872001, GSVIVG01011925001, GSVIVG01011943001, GSVIVG01011944001, GSVIVG01012051001,
GSVIVG01012104001, GSVIVG01012105001, GSVIVG01012227001, GSVIVG01012231001, GSVIVG01012522001, GSVIVG01012567001, GSVIVG01012624001, GSVIVG01012646001, GSVIVG01012667001, GSVIVG01012682001, GSVIVG01012712001, GSVIVG01012718001, GSVIVG01012736001, GSVIVG01012817001, GSVIVG01012827001, GSVIVG01012890001, GSVIVG01012894001, GSVIVG01012957001, GSVIVG01013021001, GSVIVG01013133001, GSVIVG01013173001, GSVIVG01013241001, GSVIVG01013267001, GSVIVG01013499001, GSVIVG01013696001,
GSVIVG01013760001, GSVIVG01013875001, GSVIVG01013923001, GSVIVG01013924001, GSVIVG01014005001, GSVIVG01014006001, GSVIVG01014022001, GSVIVG01014246001, GSVIVG01014272001, GSVIVG01014276001, GSVIVG01014353001, GSVIVG01014394001, GSVIVG01014403001, GSVIVG01014673001, GSVIVG01014684001, GSVIVG01014708001, GSVIVG01014738001, GSVIVG01015037001, GSVIVG01015083001, GSVIVG01015093001, GSVIVG01015100001, GSVIVG01015103001, GSVIVG01015147001, GSVIVG01015175001, GSVIVG01015219001,
GSVIVG01015265001, GSVIVG01015283001, GSVIVG01015387001, GSVIVG01015431001, GSVIVG01015432001, GSVIVG01015441001, GSVIVG01015494001, GSVIVG01015572001, GSVIVG01015684001, GSVIVG01015755001, GSVIVG01015781001, GSVIVG01015789001, GSVIVG01015851001, GSVIVG01015971001, GSVIVG01016074001, GSVIVG01016123001, GSVIVG01016175001, GSVIVG01016314001, GSVIVG01016333001, GSVIVG01016344001, GSVIVG01016390001, GSVIVG01016463001, GSVIVG01016476001, GSVIVG01016501001, GSVIVG01016576001,
GSVIVG01016599001, GSVIVG01016657001, GSVIVG01016666001, GSVIVG01016667001, GSVIVG01016679001, GSVIVG01016776001, GSVIVG01016901001, GSVIVG01017240001, GSVIVG01017270001, GSVIVG01017330001, GSVIVG01017331001, GSVIVG01017394001, GSVIVG01017522001, GSVIVG01017596001, GSVIVG01017725001, GSVIVG01017726001, GSVIVG01017794001, GSVIVG01017937001, GSVIVG01017952001, GSVIVG01017995001, GSVIVG01017996001, GSVIVG01018044001, GSVIVG01018133001, GSVIVG01018233001, GSVIVG01018281001,
GSVIVG01018323001, GSVIVG01018517001, GSVIVG01018616001, GSVIVG01018624001, GSVIVG01018675001, GSVIVG01018742001, GSVIVG01018743001, GSVIVG01018744001, GSVIVG01018827001, GSVIVG01018878001, GSVIVG01018905001, GSVIVG01018949001, GSVIVG01019077001, GSVIVG01019124001, GSVIVG01019249001, GSVIVG01019415001, GSVIVG01019489001, GSVIVG01019545001, GSVIVG01019548001, GSVIVG01019633001, GSVIVG01019667001, GSVIVG01019883001, GSVIVG01019913001, GSVIVG01019923001, GSVIVG01019952001,
GSVIVG01020011001, GSVIVG01020027001, GSVIVG01020167001, GSVIVG01020174001, GSVIVG01020175001, GSVIVG01020231001, GSVIVG01020306001, GSVIVG01020503001, GSVIVG01020508001, GSVIVG01020560001, GSVIVG01020658001, GSVIVG01020748001, GSVIVG01020846001, GSVIVG01020868001, GSVIVG01021083001, GSVIVG01021084001, GSVIVG01021204001, GSVIVG01021301001, GSVIVG01021362001, GSVIVG01021385001, GSVIVG01021514001, GSVIVG01021516001, GSVIVG01021582001, GSVIVG01021671001, GSVIVG01021742001,
GSVIVG01021807001, GSVIVG01021808001, GSVIVG01021950001, GSVIVG01021972001, GSVIVG01022020001, GSVIVG01022074001, GSVIVG01022098001, GSVIVG01022199001, GSVIVG01022271001, GSVIVG01022367001, GSVIVG01022495001, GSVIVG01022656001, GSVIVG01022664001, GSVIVG01022699001, GSVIVG01022862001, GSVIVG01022918001, GSVIVG01022968001, GSVIVG01023006001, GSVIVG01023010001, GSVIVG01023054001, GSVIVG01023429001, GSVIVG01023534001, GSVIVG01023583001, GSVIVG01023657001, GSVIVG01023723001,
GSVIVG01023747001, GSVIVG01023824001, GSVIVG01023889001, GSVIVG01023922001, GSVIVG01023933001, GSVIVG01023984001, GSVIVG01023987001, GSVIVG01023988001, GSVIVG01023995001, GSVIVG01024003001, GSVIVG01024045001, GSVIVG01024053001, GSVIVG01024168001, GSVIVG01024195001, GSVIVG01024220001, GSVIVG01024264001, GSVIVG01024409001, GSVIVG01024446001, GSVIVG01024485001, GSVIVG01024632001, GSVIVG01024670001, GSVIVG01024674001, GSVIVG01024751001, GSVIVG01024762001, GSVIVG01024808001,
GSVIVG01024812001, GSVIVG01024849001, GSVIVG01024854001, GSVIVG01024937001, GSVIVG01025000001, GSVIVG01025043001, GSVIVG01025116001, GSVIVG01025173001, GSVIVG01025302001, GSVIVG01025303001, GSVIVG01025367001, GSVIVG01025423001, GSVIVG01025515001, GSVIVG01025552001, GSVIVG01025604001, GSVIVG01025733001, GSVIVG01025777001, GSVIVG01025807001, GSVIVG01025809001, GSVIVG01025812001, GSVIVG01025824001, GSVIVG01025830001, GSVIVG01025834001, GSVIVG01025851001, GSVIVG01025852001,
GSVIVG01025866001, GSVIVG01025936001, GSVIVG01025957001, GSVIVG01026015001, GSVIVG01026050001, GSVIVG01026052001, GSVIVG01026149001, GSVIVG01026213001, GSVIVG01026220001, GSVIVG01026229001, GSVIVG01026435001, GSVIVG01026446001, GSVIVG01026470001, GSVIVG01026486001, GSVIVG01026494001, GSVIVG01026602001, GSVIVG01026605001, GSVIVG01026607001, GSVIVG01026611001, GSVIVG01026668001, GSVIVG01026717001, GSVIVG01026720001, GSVIVG01026824001, GSVIVG01026844001, GSVIVG01026946001,
GSVIVG01026991001, GSVIVG01027032001, GSVIVG01027052001, GSVIVG01027142001, GSVIVG01027172001, GSVIVG01027327001, GSVIVG01027351001, GSVIVG01027429001, GSVIVG01027465001, GSVIVG01027510001, GSVIVG01027579001, GSVIVG01027580001, GSVIVG01027620001, GSVIVG01027698001, GSVIVG01027767001, GSVIVG01027910001, GSVIVG01027934001, GSVIVG01028125001, GSVIVG01028232001, GSVIVG01028244001, GSVIVG01028302001, GSVIVG01028381001, GSVIVG01028404001, GSVIVG01028503001, GSVIVG01028514001,
GSVIVG01028534001, GSVIVG01028543001, GSVIVG01028645001, GSVIVG01028651001, GSVIVG01028787001, GSVIVG01028879001, GSVIVG01028906001, GSVIVG01029036001, GSVIVG01029213001, GSVIVG01029331001, GSVIVG01029543001, GSVIVG01029548001, GSVIVG01029561001, GSVIVG01029953001, GSVIVG01029978001, GSVIVG01030085001, GSVIVG01030174001, GSVIVG01030194001, GSVIVG01030257001, GSVIVG01030311001, GSVIVG01030375001, GSVIVG01030509001, GSVIVG01030577001, GSVIVG01030647001, GSVIVG01030771001,
GSVIVG01030943001, GSVIVG01030979001, GSVIVG01030994001, GSVIVG01031026001, GSVIVG01031125001, GSVIVG01031170001, GSVIVG01031318001, GSVIVG01031336001, GSVIVG01031352001, GSVIVG01031377001, GSVIVG01031407001, GSVIVG01031408001, GSVIVG01031418001, GSVIVG01031449001, GSVIVG01031471001, GSVIVG01031605001, GSVIVG01031739001, GSVIVG01031747001, GSVIVG01031755001, GSVIVG01031759001, GSVIVG01031854001, GSVIVG01031959001, GSVIVG01032180001, GSVIVG01032211001, GSVIVG01032290001,
GSVIVG01032336001, GSVIVG01032398001, GSVIVG01032401001, GSVIVG01032436001, GSVIVG01032498001, GSVIVG01032499001, GSVIVG01032659001, GSVIVG01032675001, GSVIVG01032743001, GSVIVG01032746001, GSVIVG01032908001, GSVIVG01032959001, GSVIVG01032983001, GSVIVG01033053001, GSVIVG01033198001, GSVIVG01033252001, GSVIVG01033372001, GSVIVG01033398001, GSVIVG01033417001, GSVIVG01033418001, GSVIVG01033567001, GSVIVG01033574001, GSVIVG01033621001, GSVIVG01033644001, GSVIVG01033650001,
GSVIVG01033656001, GSVIVG01033667001, GSVIVG01033751001, GSVIVG01033753001, GSVIVG01033755001, GSVIVG01033770001, GSVIVG01033909001, GSVIVG01033916001, GSVIVG01033971001, GSVIVG01034026001, GSVIVG01034044001, GSVIVG01034077001, GSVIVG01034105001, GSVIVG01034111001, GSVIVG01034166001, GSVIVG01034172001, GSVIVG01034173001, GSVIVG01034580001, GSVIVG01034674001, GSVIVG01034690001, GSVIVG01034713001, GSVIVG01034835001, GSVIVG01034860001, GSVIVG01034990001, GSVIVG01035061001,
GSVIVG01035102001, GSVIVG01035121001, GSVIVG01035144001, GSVIVG01035300001, GSVIVG01035384001, GSVIVG01035427001, GSVIVG01035547001, GSVIVG01035661001, GSVIVG01035662001, GSVIVG01035810001, GSVIVG01035939001, GSVIVG01035974001, GSVIVG01035984001, GSVIVG01036037001, GSVIVG01036114001, GSVIVG01036176001, GSVIVG01036320001, GSVIVG01036374001, GSVIVG01036648001, GSVIVG01036687001, GSVIVG01036725001, GSVIVG01036837001, GSVIVG01036919001, GSVIVG01036936001, GSVIVG01036958001,
GSVIVG01037036001, GSVIVG01037077001, GSVIVG01037100001, GSVIVG01037113001, GSVIVG01037190001, GSVIVG01037267001, GSVIVG01037415001, GSVIVG01037616001, GSVIVG01037673001, GSVIVG01037686001, GSVIVG01037696001, GSVIVG01037740001, GSVIVG01037763001, GSVIVG01037789001, GSVIVG01038151001, GSVIVG01038168001, GSVIVG01038556001, GSVIVG01038589001, GSVIVG01038590001, GSVIVG01038714001, GSVIVG01038745001

Regulon: GSVIVG01018165001 targets
